Pentose phosphate pathway in Hymenobacter sedentarius DG5B
Subsystem of EMBL GEMs Hymenobacter sedentarius DG5B, a genome-scale metabolic model of Hymenobacter sedentarius DG5B. It holds 10 reactions and 12 genes.
The model file names no subsystems; reactions are grouped by the subsystem or pathway that their identifiers have in BiGG, VMH, KEGG or MetaCyc, so a group may be only a fragment of its pathway.

- 2-Dehydro-3-deoxy-D-gluconate 6-phosphate → Glyceraldehyde 3-phosphate + Pyruvate in the cytosol. 2-dehydro-3-deoxy-phosphogluconate aldolase (EC 4.1.2.55), encoded by WP_068188369.1 or WP_068189115.1.
- Glyceraldehyde 3-phosphate + Sedoheptulose 7-phosphate ⇌ D-Erythrose 4-phosphate + D-Fructose 6-phosphate in the cytosol. Transaldolase (EC 2.2.1.2), encoded by WP_068190859.1 or WP_068194063.1.
- Sedoheptulose 1,7-bisphosphate ⇌ Dihydroxyacetone phosphate + D-Erythrose 4-phosphate in the cytosol. Sedoheptulose 1,7-bisphosphate D-glyceraldehyde-3-phosphate-lyase (EC 4.1.2.13), encoded by WP_068192042.1.
- D-Erythrose 4-phosphate + D-Xylulose 5-phosphate ⇌ D-Fructose 6-phosphate + Glyceraldehyde 3-phosphate in the cytosol. Transketolase (EC 2.2.1.1), encoded by (WP_068196489.1 and WP_068196491.1) or (WP_068197370.1 and WP_068197378.1).
- Alpha-D-Ribose 5-phosphate + D-Xylulose 5-phosphate ⇌ Glyceraldehyde 3-phosphate + Sedoheptulose 7-phosphate in the cytosol. Transketolase (EC 2.2.1.1), encoded by (WP_068196489.1 and WP_068196491.1) or (WP_068197370.1 and WP_068197378.1).
- D-Glucose 6-phosphate + NADP+ ⇌ 6-phospho-D-glucono-1,5-lactone + H+ + NADPH in the cytosol. Glucose 6-phosphate dehydrogenase (EC 1.1.1.49), no gene assigned.
- 6-phospho-D-glucono-1,5-lactone + H2O → 6-Phospho-D-gluconate + H+ in the cytosol. 6-phosphogluconolactonase (EC 3.1.1.31), encoded by WP_071885950.1.
- 6-Phospho-D-gluconate + NADP+ → CO2 + NADPH + D-Ribulose 5-phosphate in the cytosol. Phosphogluconate dehydrogenase (EC 1.1.1.44), no gene assigned.
- D-Ribulose 5-phosphate ⇌ D-Xylulose 5-phosphate in the cytosol. Ribulose 5-phosphate 3-epimerase (EC 5.1.3.1), encoded by WP_068195104.1.
- Alpha-D-Ribose 5-phosphate ⇌ D-Ribulose 5-phosphate in the cytosol. Ribose-5-phosphate isomerase (EC 5.3.1.6), encoded by WP_068190687.1.